Organism: Triticum aestivum
Source: MapMan bin assignment (PLAZA 5.0)

Genes assigned to this bin (9):
LOC123052859 LOC123061427 LOC123070073 LOC123078528 LOC123105310 LOC123113576 LOC123123103 TraesCS2A03G0607000 TraesCS2B03G0699600

MapMan bin: Multi-process regulation > Programmed Cell Death (PCD) system > PCD regulatory factor (ILP)
Identifier: 27.2.10
Parent bin: Multi-process regulation > Programmed Cell Death (PCD) system
